# Vesicle trafficking > post-Golgi trafficking > vesicle tethering > RAB-GTPase membrane association > RAB-GTPase geranylgeranyltransferase (RGT) complex > accessory subunit

Organism: Oryza sativa Kitaake
Source: MapMan bin assignment (PLAZA 5.0)

Genes assigned to this bin (1):
- OsKitaake01g120900

Identifier: 22.3.4.4.1.3
Parent bin: Vesicle trafficking > post-Golgi trafficking > vesicle tethering > RAB-GTPase membrane association > RAB-GTPase geranylgeranyltransferase (RGT) complex
